Aliivibrio_sp__A23_bc67__testmultiplegenomes_RAST_fbamodel_SEED_model (TheMEMOLab/SalmonMicrobialGenomeAtlas_SMGA): Fatty Acid Degradation
Organism: Aliivibrio sp.
9 reactions and 6 genes.
The model file names no subsystems; reactions are grouped by the subsystem or pathway that their identifiers have in BiGG, VMH, KEGG or MetaCyc, so a group may be only a fragment of its pathway.

1. Acetyl-CoA:acetyl-CoA C-acetyltransferase, EC 2.3.1.9
   2 Acetyl-CoA -> CoA + Acetoacetyl-CoA  (cytosol_0)
   Genes: Aliivibrio_sp._A23_bc67__testmultiplegenomes.RAST.CDS.980 or Aliivibrio_sp._A23_bc67__testmultiplegenomes.RAST.CDS.224

2. (S)-3-Hydroxybutanoyl-CoA:NAD+ oxidoreductase, EC 1.1.1.211, 1.1.1.35
   NAD + (S)-3-Hydroxybutyryl-CoA <-> NADH + H+ + Acetoacetyl-CoA  (cytosol_0)
   Genes: (Aliivibrio_sp._A23_bc67__testmultiplegenomes.RAST.CDS.223 or Aliivibrio_sp._A23_bc67__testmultiplegenomes.RAST.CDS.981) or (Aliivibrio_sp._A23_bc67__testmultiplegenomes.RAST.CDS.223 or Aliivibrio_sp._A23_bc67__testmultiplegenomes.RAST.CDS.981 or Aliivibrio_sp._A23_bc67__testmultiplegenomes.RAST.CDS.3857)

3. (S)-3-Hydroxybutanoyl-CoA hydro-lyase, EC 4.2.1.-, 4.2.1.17, 4.2.1.55
   (S)-3-Hydroxybutyryl-CoA -> H2O + Crotonyl-CoA  (cytosol_0)
   Genes: Aliivibrio_sp._A23_bc67__testmultiplegenomes.RAST.CDS.981 or Aliivibrio_sp._A23_bc67__testmultiplegenomes.RAST.CDS.3857 or Aliivibrio_sp._A23_bc67__testmultiplegenomes.RAST.CDS.223

4. Octanoyl-CoA:oxygen 2-oxidoreductase, EC 1.3.3.6, 1.3.99.-, 1.3.99.13
   FAD + H+ + Octanoyl-CoA <-> FADH2 + (2E)-Octenoyl-CoA  (cytosol_0)
   Genes: Aliivibrio_sp._A23_bc67__testmultiplegenomes.RAST.CDS.858

5. Decanoyl-CoA:(acceptor) 2,3-oxidoreductase, EC 1.3.3.6, 1.3.99.-, 1.3.99.13
   FAD + H+ + Decanoyl-CoA <-> FADH2 + (2E)-Decenoyl-CoA  (cytosol_0)
   Genes: Aliivibrio_sp._A23_bc67__testmultiplegenomes.RAST.CDS.858

6. Tetradecanoyl-CoA:(acceptor) 2,3-oxidoreductase, EC 1.3.3.6, 1.3.99.-, 1.3.99.13
   FAD + H+ + Myristoyl-CoA <-> FADH2 + (2E)-Tetradecenoyl-CoA  (cytosol_0)
   Genes: Aliivibrio_sp._A23_bc67__testmultiplegenomes.RAST.CDS.858

7. (S)-3-Hydroxybutanoyl-CoA 3-epimerase, EC 5.1.2.3
   (S)-3-Hydroxybutyryl-CoA <-> (R)-3-Hydroxybutanoyl-CoA  (cytosol_0)
   Genes: Aliivibrio_sp._A23_bc67__testmultiplegenomes.RAST.CDS.981 or Aliivibrio_sp._A23_bc67__testmultiplegenomes.RAST.CDS.223

8. Palmitoyl-CoA:oxygen 2-oxidoreductase, EC 1.3.3.6, 1.3.8.9, 1.3.99.-
   FAD + H+ + Palmitoyl-CoA <-> FADH2 + (2E)-Hexadecenoyl-CoA  (cytosol_0)
   Genes: Aliivibrio_sp._A23_bc67__testmultiplegenomes.RAST.CDS.858

9. Hexanoyl-CoA:(acceptor) 2,3-oxidoreductase, EC 1.3.3.6, 1.3.8.1, 1.3.99.-
   FAD + H+ + Hexanoyl-CoA <-> FADH2 + (2E)-Hexenoyl-CoA  (cytosol_0)
   Genes: Aliivibrio_sp._A23_bc67__testmultiplegenomes.RAST.CDS.858